Organism: Manihot esculenta
Source: MapMan bin assignment (MapMan store resource 540)

Genes assigned to this bin (1):
- LOC110617283 (bifunctional dethiobiotin synthetase/7,8-diamino-pelargonic acid aminotransferase, mitochondrial)

MapMan bin: Coenzyme metabolism > biotin biosynthesis > bifunctional diaminopelargonic acid (DAPA) aminotransferase and dethiobiotin synthetase
Identifier: 7.6.2
Parent bin: Coenzyme metabolism > biotin biosynthesis
